RNA biosynthesis > transcriptional regulation > NF-Y transcription factor complex > component NF-YC
Physcomitrium patens, MapMan bin assignment (PLAZA 5.0)

Identifier: 15.5.49.3
Parent bin: RNA biosynthesis > transcriptional regulation > NF-Y transcription factor complex

Genes assigned to this bin (6):
- LOC112277885 (nuclear transcription factor Y subunit C-1)
- LOC112279304 (nuclear transcription factor Y subunit C-2)
- LOC112287732 (nuclear transcription factor Y subunit C-4)
- LOC112290215 (nuclear transcription factor Y subunit C-1)
- LOC112291897 (uncharacterized LOC112291897)
- Pp3c9_5650
